Pathway: Taurine and hypotaurine metabolism - Arabidopsis thaliana (thale cress)
KEGG pathway ath00430
Organism: Arabidopsis thaliana (thale cress) (Eukaryotes > Plants > Eudicots > Mustard family)
Class: Metabolism > Metabolism of other amino acids

## Reactions
  L-Cysteate => Taurine. L-Cysteate <=> Taurine + CO2 (R01682, EC 4.1.1.15). Catalysed by glutamate decarboxylase: GAD2 (AT1G65960), GAD3 (AT2G02000), GAD4 (AT2G02010), GAD5 (AT3G17760), GAD (AT5G17330).
  Taurine => 5-L-Glutamyl-taurine. (5-L-Glutamyl)-peptide + Taurine <=> Peptide + 5-L-Glutamyl-taurine (R01687, EC 2.3.2.2). Catalysed by gamma-glutamyltranspeptidase / glutathione hydrolase / leukotriene-C4 hydrolase: GGT3 (AT1G69820), GGT4 (AT4G29210), GGT1 (AT4G39640), GGT2 (AT4G39650).
  3-Sulfino-L-alanine => Hypotaurine. 3-Sulfino-L-alanine <=> Hypotaurine + CO2 (R02466, EC 4.1.1.15). Catalysed by glutamate decarboxylase: GAD2, GAD3, GAD4, GAD5, GAD.
  Hypotaurine => Taurine. Hypotaurine + NADPH + H+ + Oxygen <=> Taurine + NADP+ + H2O (R12959, EC 1.8.1.-). Catalysed by dimethylaniline monooxygenase (N-oxide forming) / hypotaurine monooxygenase: FMO1 (AT1G19250), AT5G45180.

## Compounds on the reference map, across all species
Pyruvate; Acetyl-CoA; L-Glutamate; 2-Oxoglutarate; Acetate; L-Alanine; Acetaldehyde; Sulfite; L-Cysteine; Acetyl phosphate; Taurine; L-Cysteate; Hypotaurine; Sulfoacetaldehyde; 3-Sulfino-L-alanine; Cysteamine; Taurocyamine; N-Phosphotaurocyamine; Taurocholate; 2-Hydroxyethanesulfonate; 5-L-Glutamyl-taurine; Aminoacetaldehyde; Sulfoacetate; Sulfoacetyl-CoA

## Related pathways
  Cysteine and methionine metabolism; Cyanoamino acid metabolism; Glutathione metabolism; Pyruvate metabolism; Sulfur metabolism

## References
  Cook AM and Denger K. Dissimilation of the C2 sulfonates. Arch Microbiol 179:1-6 (2002) doi:10.1007/s00203-002-0497-0
  Laue H and Cook AM. Biochemical and molecular characterization of taurine:pyruvate aminotransferase from the anaerobe Bilophila wadsworthia. Eur J Biochem 267:6841-8 (2000) doi:10.1046/j.1432-1033.2000.01782.x
  Ruff J et al. Sulphoacetaldehyde acetyltransferase yields acetyl phosphate: purification from Alcaligenes defragrans and gene clusters in taurine degradation. Biochem J 369:275-85 (2003) doi:10.1042/BJ20021455
  Bruggemann C et al. Enzymes and genes of taurine and isethionate dissimilation in Paracoccus denitrificans. Microbiology 150:805-16 (2004) doi:10.1099/mic.0.26795-0
  Denger K et al. Sulfoacetate generated by Rhodopseudomonas palustris from taurine. Arch Microbiol 182:254-8 (2004) doi:10.1007/s00203-004-0678-0
  Denger K et al. Rhodococcus opacus expresses the xsc gene to utilize taurine as a carbon source or as a nitrogen source but not as a sulfur source. Microbiology 150:1859-67 (2004) doi:10.1099/mic.0.27077-0
  Styp von Rekowski K et al. Isethionate as a product from taurine during nitrogen-limited growth of Klebsiella oxytoca TauN1. Arch Microbiol 183:325-30 (2005) doi:10.1007/s00203-005-0776-7
  Jacobsen JG and Smith LH. Biochemistry and physiology of taurine and taurine derivatives. Physiol Rev 48:424-511 (1968) PMID:4297098
